One subsystem of AGORA2 Bacteroides uniformis ERR1203944, a genome-scale metabolic model of Bacteroides uniformis ERR1203944, version 2.01: 47 reactions and 28 genes.

- 2,3-cyclic UMP(1-) + H2O -> 3-UMP(2-) + H+ in the cytosol. 2,3-Cyclic UMP 3-nucleotidohydrolase (EC 3.1.4.16), encoded by ERR1203944.contigs.RAST.CDS.3214.
- 2,3-Cyclic CMP + H2O -> 3-cmp + H+ in the cytosol. 2,3-Cyclic CMP 3-nucleotidohydrolase (EC 3.1.4.16), encoded by ERR1203944.contigs.RAST.CDS.3214.
- 2,3-Cyclic AMP + H2O -> 3-AMP(2-) + H+ in the cytosol. 2,3-Cyclic AMP 3-nucleotidohydrolase (EC 3.1.4.16), encoded by ERR1203944.contigs.RAST.CDS.3214.
- 2,3-Cyclic GMP + H2O -> 3-GMP + H+ in the cytosol. 2,3-Cyclic GMP 3-nucleotidohydrolase (EC 3.1.4.16), encoded by ERR1203944.contigs.RAST.CDS.3214.
- AMP + ATP <-> 2 ADP in the cytosol. Adenylate Kinase (EC 2.7.4.3), encoded by ERR1203944.contigs.RAST.CDS.2894.
- ADPribose + H2O -> AMP + 2 H+ + alpha-D-Ribose 5-phosphate in the cytosol. ADPribose Diphosphatase (EC 3.6.1.13), encoded by ERR1203944.contigs.RAST.CDS.3489.
- L-aspartate + GTP + IMP -> N6-(1,2-Dicarboxyethyl)-AMP + GDP + 2 H+ + phosphate in the cytosol. Adenylosuccinate Synthase (EC 6.3.4.4), encoded by ERR1203944.contigs.RAST.CDS.522.
- AMP + H2O -> Adenine + alpha-D-Ribose 5-phosphate in the cytosol. AMP nucleosidase (EC 3.2.2.4), encoded by ERR1203944.contigs.RAST.CDS.2465.
- Adenosine + phosphate <-> Adenine + alpha-D-Ribose 1-phosphate in the cytosol. Purine-Nucleoside Phosphorylase (Adenosine) (EC 2.4.2.1), encoded by ERR1203944.contigs.RAST.CDS.3961 or ERR1203944.contigs.RAST.CDS.83.
- phosphate + xanthosine <-> alpha-D-Ribose 1-phosphate + Xanthine in the cytosol. Purine-Nucleoside Phosphorylase (Xanthosine) (EC 2.4.2.-, 2.4.2.1), encoded by ERR1203944.contigs.RAST.CDS.83 or ERR1203944.contigs.RAST.CDS.3961.
- H2O + adenosine 3,5-bismonophosphate(4-) -> AMP + phosphate in the cytosol. 3, 5-Bisphosphate Nucleotidase (EC 3.1.3.7, 3.1.3.97), encoded by ERR1203944.contigs.RAST.CDS.4113.
- ATP + Cytidine -> ADP + CMP + H+ in the cytosol. ATPcytidine 5-Phosphotransferase (EC 2.7.1.213, 2.7.1.48), encoded by ERR1203944.contigs.RAST.CDS.1199 or ERR1203944.contigs.RAST.CDS.3721.
- Cytidine + GTP -> CMP + GDP + H+ in the cytosol. cytidine kinase (GTP) (EC 2.7.1.213, 2.7.1.48), encoded by ERR1203944.contigs.RAST.CDS.3721 or ERR1203944.contigs.RAST.CDS.1199.
- Cytidine + ITP(3-) -> CMP + H+ + IDP(3-) in the cytosol. ITPcytidine 5-phosphotransferase (EC 2.7.4.14), encoded by ERR1203944.contigs.RAST.CDS.3511 or ERR1203944.contigs.RAST.CDS.3484.
- ATP + CMP <-> ADP + CDP in the cytosol. Cytidylate Kinase (CMP) (EC 2.7.4.14, 2.7.4.25), encoded by ERR1203944.contigs.RAST.CDS.3511 or ERR1203944.contigs.RAST.CDS.3484.
- ATP + dCMP <-> ADP + dCDP in the cytosol. Cytidylate Kinase (dCMP) (EC 2.7.4.13, 2.7.4.14, 2.7.4.25), encoded by ERR1203944.contigs.RAST.CDS.3511 or ERR1203944.contigs.RAST.CDS.3484.
- ATP + dGMP <-> ADP + dGDP in the cytosol. Deoxyguanylate Kinase (dGMP:ATP) (EC 2.7.4.12, 2.7.4.13, 2.7.4.8), encoded by ERR1203944.contigs.RAST.CDS.3588.
- ATP + Deoxyuridine -> ADP + dUMP + H+ in the cytosol. Deoxyuridine Kinase (ATP:Deoxyuridine) (EC 2.7.1.145, 2.7.1.21), encoded by ERR1203944.contigs.RAST.CDS.922.
- dUMP + 5,10-Methylenetetrahydrofolate -> 7,8-Dihydrofolate + dTMP in the cytosol. Thymidylate Synthase (EC 2.1.1.45), encoded by ERR1203944.contigs.RAST.CDS.3524 or ERR1203944.contigs.RAST.CDS.2376.
- ATP + dTMP -> ADP + dTDP in the cytosol. DTMP Kinase (EC 2.7.4.12, 2.7.4.13, 2.7.4.9), no gene assigned.
- ATP + dTDP <-> ADP + dTTP in the cytosol. Nucleoside-Diphosphate Kinase (ATP:dTDP) (EC 2.7.4.6), no gene assigned.
- Deoxyuridine + phosphate <-> 2-Deoxy-D-ribose 1-phosphate + uracil in the cytosol. Deoxyuridine Phosphorylase (EC 2.4.2.1, 2.4.2.2, 2.4.2.3, 2.4.2.4), encoded by ERR1203944.contigs.RAST.CDS.3961 or ERR1203944.contigs.RAST.CDS.83.
- H2O + IMP + NAD+ -> H+ + NADH + Xanthosine 5-phosphate in the cytosol. IMP Dehydrogenase (EC 1.1.1.205), encoded by ERR1203944.contigs.RAST.CDS.3256.
- ATP + L-glutamine + H2O + Xanthosine 5-phosphate -> AMP + L-glutamate + GMP + 2 H+ + Diphosphate in the cytosol. GMP Synthase (EC 6.3.5.2), encoded by ERR1203944.contigs.RAST.CDS.652 or ERR1203944.contigs.RAST.CDS.653.
- ATP + GMP <-> ADP + GDP in the cytosol. Guanylate Kinase (GMP:ATP) (EC 2.7.4.8), encoded by ERR1203944.contigs.RAST.CDS.3588.
- dATP + GMP <-> dADP + GDP in the cytosol. guanylate kinase (GMPdATP) (EC 2.7.4.8), encoded by ERR1203944.contigs.RAST.CDS.3588.
- ATP + dAMP(2-) <-> ADP + dADP in the cytosol. ATP:AMP Phosphotransferase Ec:2.7.4.11, encoded by ERR1203944.contigs.RAST.CDS.2894.
- GMP + H2O -> Guanosine + phosphate in the cytosol. 5-Nucleotidase (GMP) (EC 3.1.3.5), encoded by ERR1203944.contigs.RAST.CDS.3214 or ERR1203944.contigs.RAST.CDS.2988 or ERR1203944.contigs.RAST.CDS.2989.
- H2O + Xanthosine 5-phosphate -> phosphate + xanthosine in the cytosol. 5-Nucleotidase (XMP) (EC 3.1.3.5), encoded by ERR1203944.contigs.RAST.CDS.3214 or ERR1203944.contigs.RAST.CDS.2988 or ERR1203944.contigs.RAST.CDS.2989.
- ATP + GDP <-> ADP + GTP in the cytosol. Nucleoside-Diphosphate Kinase (ATP:GDP) (EC 2.7.4.6), no gene assigned.
- ATP + UDP <-> ADP + UTP in the cytosol. Nucleoside-Diphosphate Kinase (ATP:UDP) (EC 2.7.4.6), no gene assigned.
- ATP + Ammonium + UTP -> ADP + CTP + 2 H+ + phosphate in the cytosol. CTP Synthase (NH3) (EC 6.3.4.2), encoded by ERR1203944.contigs.RAST.CDS.1107.
- CTP + Reduced thioredoxin -> dCTP + H2O + Oxidized thioredoxin in the cytosol. ribonucleoside-triphosphate reductase (CTP) (EC 1.17.4.2), encoded by ERR1203944.contigs.RAST.CDS.2641.
- Cytidine + UTP -> CMP + H+ + UDP in the cytosol. UTPcytidine 5-phosphotransferase (EC 2.7.1.48), encoded by ERR1203944.contigs.RAST.CDS.3721 or ERR1203944.contigs.RAST.CDS.1199.
- Reduced thioredoxin + UTP -> dUTP + H2O + Oxidized thioredoxin in the cytosol. ribonucleoside-triphosphate reductase (UTP) (EC 1.17.4.2), encoded by ERR1203944.contigs.RAST.CDS.2641.
- dAMP(2-) + H2O -> 2-deoxyadenosine + phosphate in the cytosol. 5-Nucleotidase (dAMP) (EC 3.1.3.5, 3.1.3.89), encoded by ERR1203944.contigs.RAST.CDS.2988 or ERR1203944.contigs.RAST.CDS.3214 or ERR1203944.contigs.RAST.CDS.2989.
- AMP + H2O -> Adenosine + phosphate in the cytosol. 5-Nucleotidase (AMP) (EC 3.1.3.5), encoded by ERR1203944.contigs.RAST.CDS.2988 or ERR1203944.contigs.RAST.CDS.3214 or ERR1203944.contigs.RAST.CDS.2989.
- dGMP + H2O -> Deoxyguanosine + phosphate in the cytosol. 5-Nucleotidase (dGMP) (EC 3.1.3.5, 3.1.3.89), encoded by ERR1203944.contigs.RAST.CDS.3214 or ERR1203944.contigs.RAST.CDS.2988 or ERR1203944.contigs.RAST.CDS.2989.
- H2O + Guanosine 3,5-bis(diphosphate) -> GDP + Diphosphate in the cytosol. guanosine-3,5-bis(diphosphate) 3-diphosphatase (EC 3.1.7.2), encoded by ERR1203944.contigs.RAST.CDS.2728.
- ATP + Reduced thioredoxin -> dATP + H2O + Oxidized thioredoxin in the cytosol. ribonucleoside-triphosphate reductase (ATP) (EC 1.17.4.2), encoded by ERR1203944.contigs.RAST.CDS.2641.
- GTP + Reduced thioredoxin -> dGTP + H2O + Oxidized thioredoxin in the cytosol. ribonucleoside-triphosphate reductase (GTP) (EC 1.17.4.2), encoded by ERR1203944.contigs.RAST.CDS.2641.
- dGTP + H2O -> Deoxyguanosine + triphosphate(5-) in the cytosol. Nucleoside triphosphate tripolyhydrolase (EC 3.1.5.1), encoded by ERR1203944.contigs.RAST.CDS.1304.
- AMP + triphosphate(5-) <-> ADP + Diphosphate in the cytosol. adenylate kinase (Inorganic triphosphate) (EC 2.7.4.3), encoded by ERR1203944.contigs.RAST.CDS.2894.
- ATP + H+ + sulfate -> 5-adenylyl sulfate(2-) + Diphosphate in the cytosol. Sulfate Adenylyltransferase (EC 2.7.7.4), encoded by ERR1203944.contigs.RAST.CDS.4116 or ERR1203944.contigs.RAST.CDS.4117.
- 5-adenylyl sulfate(2-) + ATP -> ADP + H+ + Phosphoadenosine phosphosulfate in the cytosol. Adenylyl-Sulfate Kinase (EC 2.7.1.25), encoded by ERR1203944.contigs.RAST.CDS.4115.
- ATP + Thymidine -> ADP + dTMP + H+ in the cytosol. Thymidine Kinase (ATP:Thymidine) (EC 2.7.1.145, 2.7.1.21), encoded by ERR1203944.contigs.RAST.CDS.922.
- ATP + UMP <-> ADP + UDP in the cytosol. UMP Kinase (EC 2.7.4.14, 2.7.4.22, 2.7.4.4), no gene assigned.

Genes: ERR1203944.contigs.RAST.CDS.3214, ERR1203944.contigs.RAST.CDS.2894, ERR1203944.contigs.RAST.CDS.3489, ERR1203944.contigs.RAST.CDS.4115, ERR1203944.contigs.RAST.CDS.522, ERR1203944.contigs.RAST.CDS.2465, ERR1203944.contigs.RAST.CDS.4113, ERR1203944.contigs.RAST.CDS.1107, ERR1203944.contigs.RAST.CDS.1199, ERR1203944.contigs.RAST.CDS.3721, ERR1203944.contigs.RAST.CDS.3511, ERR1203944.contigs.RAST.CDS.3484, ERR1203944.contigs.RAST.CDS.3588, ERR1203944.contigs.RAST.CDS.922, ERR1203944.contigs.RAST.CDS.3961, ERR1203944.contigs.RAST.CDS.83, ERR1203944.contigs.RAST.CDS.652, ERR1203944.contigs.RAST.CDS.653, ERR1203944.contigs.RAST.CDS.3256, ERR1203944.contigs.RAST.CDS.2988, ERR1203944.contigs.RAST.CDS.2989, ERR1203944.contigs.RAST.CDS.1304, ERR1203944.contigs.RAST.CDS.2728, ERR1203944.contigs.RAST.CDS.2641, ERR1203944.contigs.RAST.CDS.4116, ERR1203944.contigs.RAST.CDS.4117, ERR1203944.contigs.RAST.CDS.3524, ERR1203944.contigs.RAST.CDS.2376

Subsystem: Nucleotide interconversion